1689270.3 (emmamglass/ProbioticsAndWomensHealth): Tryptophan metabolism
Organism: Intestinimonas timonensis
5 reactions and 7 genes.
The model file names no subsystems; reactions are grouped by the subsystem or pathway that their identifiers have in BiGG, VMH, KEGG or MetaCyc, so a group may be only a fragment of its pathway.
Identifiers like pprf:DPRO_3122 are KEGG genes, often of other species, which seem to stand in for this genome's matching genes.

- Serotonin + Acetyl-CoA => N-Acetylserotonin + CoA + H+ in the cytosol. Acetyl-CoA:aralkylamine N-acetyltransferase (EC 2.3.1.87), encoded by pprf:DPRO_3122 or pcm:AY601_2531.
- Indole-3-acetamide + H2O => Indoleacetate + NH3 in the cytosol. Indole Acetamide Hydrolase (EC 3.5.1.4), encoded by pjd:Pjdr2_0528 or dca:Desca_1371 or lagg:B0E33_10030.
- Indoleacetaldehyde + H2O + NAD <=> NADH + 2 H+ + Indoleacetate in the cytosol. Indole-3-acetaldehyde:NAD+ oxidoreductase (EC 1.2.1.3), encoded by ibu:IB211_02280.
- o-Aminomuconate + H2O => 4-Oxalocrotonate + NH3 in the cytosol. 2-Aminomuconate Aminohydrolase (EC 3.5.99.5), encoded by sufl:FIL70_14010.
- 5-Hydroxyindoleacetaldehyde + H2O + NAD <=> 5-Hydroxyindoleacetate + NADH + 2 H+ in the cytosol. 5-Hydroxyindoleacetaldehyde:NAD+ oxidoreductase (EC 1.2.1.3), encoded by ibu:IB211_02280.

Genes: pprf:DPRO_3122, pcm:AY601_2531, pjd:Pjdr2_0528, dca:Desca_1371, lagg:B0E33_10030, sufl:FIL70_14010, ibu:IB211_02280